Organism: Calamus simplicifolius
Source: MapMan bin assignment (PLAZA 5.0)

Subfamily ABCA transporter (6):
CALSI_Maker00035242, CALSI_Maker00007234, CALSI_Maker00039132, CALSI_Maker00022046, CALSI_Maker00003994, CALSI_Maker00004003

Subfamily ABCG transporter (52):
CALSI_Maker00001265, CALSI_Maker00001268, CALSI_Maker00002002, CALSI_Maker00004979, CALSI_Maker00005890, CALSI_Maker00006667, CALSI_Maker00006707, CALSI_Maker00007089, CALSI_Maker00007219, CALSI_Maker00008657, CALSI_Maker00008660, CALSI_Maker00012122, CALSI_Maker00013700, CALSI_Maker00014970, CALSI_Maker00014984, CALSI_Maker00014993, CALSI_Maker00015839, CALSI_Maker00015844, CALSI_Maker00016086, CALSI_Maker00017618, CALSI_Maker00017832, CALSI_Maker00017838, CALSI_Maker00017847, CALSI_Maker00020101, CALSI_Maker00020616,
CALSI_Maker00028992, CALSI_Maker00029983, CALSI_Maker00033597, CALSI_Maker00033796, CALSI_Maker00033973, CALSI_Maker00034290, CALSI_Maker00036162, CALSI_Maker00036261, CALSI_Maker00036673, CALSI_Maker00036683, CALSI_Maker00038626, CALSI_Maker00038811, CALSI_Maker00039424, CALSI_Maker00039946, CALSI_Maker00042179, CALSI_Maker00042180, CALSI_Maker00042192, CALSI_Maker00042290, CALSI_Maker00042345, CALSI_Maker00043311, CALSI_Maker00044442, CALSI_Maker00044453, CALSI_Maker00048272, CALSI_Maker00048575, CALSI_Maker00050248,
CALSI_Maker00050264, CALSI_Maker00050267

MapMan bin: Solute transport > primary active transport > ABC superfamily > ABC2 family
Identifier: 24.1.3.2
Parent bin: Solute transport > primary active transport > ABC superfamily
Child terms with annotated genes: Solute transport > primary active transport > ABC superfamily > ABC2 family > subfamily ABCA transporter (6); Solute transport > primary active transport > ABC superfamily > ABC2 family > subfamily ABCG transporter (52)
